Carbon fixation in photosynthetic organisms - Haemophilus haemolyticus
KEGG pathway hhz00710
Organism: Haemophilus haemolyticus (Prokaryotes > Bacteria > other Gammaproteobacteria > Haemophilus)
Genes are placed on KEGG's reference pathway by orthology. The organism may not use every step.
Class: Metabolism > Energy metabolism

CAM (Crassulacean acid metabolism), dark (module M00168, complete in this genome):
(1) Phosphoenolpyruvate + CO2 => Oxaloacetate. Orthophosphate + Oxaloacetate <=> H2O + Phosphoenolpyruvate + CO2 (R00345, EC 4.1.1.31). Catalysed by phosphoenolpyruvate carboxylase: ppc (NCTC10839_01235).
(2) Oxaloacetate => (S)-Malate. (S)-Malate + NAD+ <=> Oxaloacetate + NADH + H+ (R00342, EC 1.1.1.37). Catalysed by malate dehydrogenase: mdh (NCTC10839_01724).

Reductive pentose phosphate cycle (Calvin cycle) (module M00165, partly present):
(1) CO2 + D-Ribulose 1,5-bisphosphate => 3-Phospho-D-glycerate. Reaction R00024. No gene is listed for this step.
(2) 3-Phospho-D-glycerate => 3-Phospho-D-glyceroyl phosphate. ATP + 3-Phospho-D-glycerate <=> ADP + 3-Phospho-D-glyceroyl phosphate (R01512, EC 2.7.2.3). Catalysed by phosphoglycerate kinase: pgk (NCTC10839_00621).
(3) 3-Phospho-D-glyceroyl phosphate => D-Glyceraldehyde 3-phosphate. D-Glyceraldehyde 3-phosphate + Orthophosphate + NAD+ <=> 3-Phospho-D-glyceroyl phosphate + NADH + H+ (R01061, EC 1.2.1.12). Catalysed by glyceraldehyde 3-phosphate dehydrogenase (phosphorylating): gapA (NCTC10839_01153).
(4) D-Glyceraldehyde 3-phosphate <=> Glycerone phosphate (R01015, EC 5.3.1.1). Catalysed by triosephosphate isomerase (TIM): tpiA (NCTC10839_00469).
(5) D-Glyceraldehyde 3-phosphate + Glycerone phosphate => D-Fructose 1,6-bisphosphate. D-Fructose 1,6-bisphosphate <=> Glycerone phosphate + D-Glyceraldehyde 3-phosphate (R01068, EC 4.1.2.13). Catalysed by fructose-bisphosphate aldolase, class II: fbaA (NCTC10839_00622).
(6) D-Fructose 1,6-bisphosphate => D-Fructose 6-phosphate. D-Fructose 1,6-bisphosphate + H2O <=> D-Fructose 6-phosphate + Orthophosphate (R00762, EC 3.1.3.11). Catalysed by fructose-1,6-bisphosphatase II: glpX (NCTC10839_00538); fructose-1,6-bisphosphatase I: fbp (NCTC10839_01226).
(7) D-Fructose 6-phosphate + D-Glyceraldehyde 3-phosphate <=> D-Erythrose 4-phosphate + D-Xylulose 5-phosphate (R01067, EC 2.2.1.1). Catalysed by transketolase: tktA (NCTC10839_00737).
(8) D-Erythrose 4-phosphate + Glycerone phosphate => Sedoheptulose 1,7-bisphosphate. Sedoheptulose 1,7-bisphosphate <=> Glycerone phosphate + D-Erythrose 4-phosphate (R01829, EC 4.1.2.13). Catalysed by fructose-bisphosphate aldolase, class II: fbaA.
(9) From the product of step 7: D-Erythrose 4-phosphate + D-Fructose 6-phosphate => Sedoheptulose 7-phosphate + D-Glyceraldehyde 3-phosphate. Sedoheptulose 7-phosphate + D-Glyceraldehyde 3-phosphate <=> D-Erythrose 4-phosphate + D-Fructose 6-phosphate (R08575, EC 2.2.1.2). Catalysed by transaldolase: talB (NCTC10839_00271).
(10) From the product of step 8: Sedoheptulose 1,7-bisphosphate => Sedoheptulose 7-phosphate. Reaction R01845. No gene is listed for this step.
(11) Sedoheptulose 7-phosphate + D-Glyceraldehyde 3-phosphate <=> D-Ribose 5-phosphate + D-Xylulose 5-phosphate (R01641, EC 2.2.1.1). Catalysed by transketolase: tktA.
(12) D-Ribose 5-phosphate <=> D-Ribulose 5-phosphate (R01056, EC 5.3.1.6). Catalysed by ribose 5-phosphate isomerase A: rpiA (NCTC10839_00349).
(13) From the product of step 11: D-Xylulose 5-phosphate => D-Ribulose 5-phosphate. D-Ribulose 5-phosphate <=> D-Xylulose 5-phosphate (R01529, EC 5.1.3.1). Catalysed by ribulose-phosphate 3-epimerase: rpe (NCTC10839_00396).
(14) D-Ribulose 5-phosphate => D-Ribulose 1,5-bisphosphate. Reaction R01523. No gene is listed for this step.

Further reactions:
Oxaloacetate => Phosphoenolpyruvate. ATP + Oxaloacetate <=> ADP + Phosphoenolpyruvate + CO2 (R00341, EC 4.1.1.49). Catalysed by phosphoenolpyruvate carboxykinase (ATP): pckA (NCTC10839_00290).
(S)-Malate <=> Pyruvate + CO2. (S)-Malate + NADP+ <=> Pyruvate + CO2 + NADPH + H+ (R00216, EC 1.1.1.40). Catalysed by malate dehydrogenase (oxaloacetate-decarboxylating)(NADP+): maeB (NCTC10839_01688).

Modules complete in this genome:
CAM (Crassulacean acid metabolism), dark (M00168)
